# IgSF CAM signaling - Acanthopagrus latus (yellowfin seabream) (part 2 of 2)
KEGG pathway alat04517
Organism: Acanthopagrus latus (yellowfin seabream) (Eukaryotes > Animals > Fishes > other Teleostei)
Genes are placed on KEGG's reference pathway by orthology. The organism may not use every step.

[Genes]
- ntrk3b (119018748): NT-3 growth factor receptor isoform X1 [K05101; EC 2.7.10.1]
- 119024832: NT-3 growth factor receptor-like isoform X1 [K05101; EC 2.7.10.1]
- il1rapl2 (119007109): interleukin 1 receptor accessory protein-like [K05170]
- 119015607: interleukin 1 receptor accessory protein-like [K05170]
- il1rapl1a (119026324): interleukin 1 receptor accessory protein-like [K05170]
- 119011103: putative selection and upkeep of intraepithelial T-cells protein 1 homolog [K05413]
- zgc:158689 (119005857): brain-specific angiogenesis inhibitor 1-associated protein 2 isoform X1 [K05627]
- 119009671: brain-specific angiogenesis inhibitor 1-associated protein 2-like isoform X1 [K05627]
- baiap2a (119014062): brain-specific angiogenesis inhibitor 1-associated protein 2a isoform X1 [K05627]
- magi2a (119032661): atrophin-1 interacting protein 1 [K05629]
- magi1b (119020760): atrophin-1 interacting protein 3 (BAI1-associated protein 1) [K05631]
- 119022586: atrophin-1 interacting protein 3 (BAI1-associated protein 1) [K05631]
- 119023855: B-cadherin-like [K05689]
- 119033129: B-cadherin-like [K05689]
- actb1 (119009432): actin, cytoplasmic 1 [K05692]
- actb2 (119013388): actin, cytoplasmic 2 [K05692]
- 119020270: actin, non-muscle 6.2 isoform X1 [K05692]
- 119010715: receptor-type tyrosine-protein phosphatase F isoform X1 [K05695; EC 3.1.3.48]
- ptpn6 (119006330): tyrosine-protein phosphatase non-receptor type 6 isoform X1 [K05697; EC 3.1.3.48]
- actn4 (119010626): alpha-actinin-4 isoform X1 [K05699]
- actn1 (119034495): alpha-actinin-1 isoform X1 [K05699]
- 119009853: vinculin [K05700]
- 119033678: vinculin-like isoform X1 [K05700]
- tjp1a (119017649): tight junction protein ZO-1 isoform X1 [K05701]
- tjp1b (119024323): tight junction protein ZO-1 isoform X1 [K05701]
- 119004544: afadin [K05702]
- afdna (119012557): afadin [K05702]
- fyna (119004876): tyrosine-protein kinase fyna [K05703; EC 2.7.10.2]
- fynb (119012483): tyrosine-protein kinase fynb isoform X1 [K05703; EC 2.7.10.2]
- 119020663: proto-oncogene tyrosine-protein kinase Src-like isoform X1 [K05704; EC 2.7.10.2]
- src (119023170): proto-oncogene tyrosine-protein kinase Src isoform X1 [K05704; EC 2.7.10.2]
- 119011524: integrin alpha-L-like isoform X1 [K05718]
- zmp:0000001082 (119011746): integrin alpha-D isoform X1 [K05718]
- itgb1a (119008849): integrin beta-1a isoform X1 [K05719]
- 119008997: integrin beta-1-like isoform X1 [K05719]
- 119011166: integrin beta-1-like [K05719]
- 119005547: focal adhesion kinase 1-like isoform X1 [K05725; EC 2.7.10.2]
- ptk2aa (119016611): protein tyrosine kinase 2aa isoform X1 [K05725; EC 2.7.10.2]
- bcar1 (119024324): breast cancer anti-estrogen resistance protein 1 isoform X1 [K05726]
- 119018435: tyrosine-protein kinase CSK [K05728; EC 2.7.10.4]
- 119023675: tyrosine-protein kinase CSK-like [K05728; EC 2.7.10.4]
- vav3a (119008483): guanine nucleotide exchange factor VAV3 [K05730]
- 119011648: guanine nucleotide exchange factor VAV3-like isoform X1 [K05730]
- 119018276: proto-oncogene vav-like isoform X1 [K05730]
- vav2 (119029936): guanine nucleotide exchange factor VAV2 isoform X1 [K05730]
- 119031935: serine/threonine-protein kinase PAK 3 isoform X1 [K05733; EC 2.7.11.1]
- pak4 (119005228): serine/threonine-protein kinase PAK 4 [K05734; EC 2.7.11.1]
- 119004425: serine/threonine-protein kinase PAK 6 [K05735; EC 2.7.11.1]
- 119012757: serine/threonine-protein kinase PAK 6-like isoform X1 [K05735; EC 2.7.11.1]
- pak5 (119012385): serine/threonine-protein kinase PAK 5 isoform X1 [K05736; EC 2.7.11.1]
- git1 (119031010): ARF GTPase-activating protein GIT1 isoform X1 [K05737]
- 119011164: actin-related protein 2/3 complex subunit 5-like [K05754]
- arpc5b (119028252): actin-related protein 2/3 complex subunit 5b [K05754]
- arpc4 (119020734): actin-related protein 2/3 complex subunit 4 [K05755]
- 119021566: actin-related protein 2/3 complex subunit 4 [K05755]
- arpc3 (119029405): actin-related protein 2/3 complex subunit 3 [K05756]
- zgc:86896 (119014453): actin-related protein 2/3 complex subunit 1A-B isoform X1 [K05757]
- arpc1a (119025226): actin-related protein 2/3 complex subunit 1A [K05757]
- arpc1b (119027226): actin-related protein 2/3 complex subunit 1B [K05757]
- arpc2 (119015080): actin-related protein 2/3 complex subunit 2 [K05758]
- pxnb (119019565): uncharacterized protein pxnb isoform X1 [K05760]
- 119021403: proline-rich protein 36-like isoform X1 [K05760]
- 119021404: paxillin-like isoform X1 [K05760]
- 119015058: radixin-like isoform X1 [K05762]
- 119026307: radixin [K05762]
- 119007810: moesin-like isoform X1 [K05763]
- 119031207: moesin isoform X1 [K05763]
- lyn (119011557): tyrosine-protein kinase Lyn isoform X1 [K05854; EC 2.7.10.2]
- lck (119034491): tyrosine-protein kinase Lck [K05856; EC 2.7.10.2]
- plcg2 (119024782): 1-phosphatidylinositol 4,5-bisphosphate phosphodiesterase gamma-2 isoform X1 [K05859; EC 3.1.4.11]
- prkci (119011356): protein kinase C iota type [K06069; EC 2.7.11.13]
- 119026407: nectin-1-like isoform X1 [K06081]
- 119030747: nectin-1-like [K06081]
- nectin1b (119033202): nectin cell adhesion molecule 1b isoform X1 [K06081]
- lmo7b (119018345): LIM domain only protein 7b isoform X1 [K06084]
- lmo7a (119025500): LIM domain only protein 7 [K06084]
- ssx2ipa (119010527): synovial sarcoma, X breakpoint 2 interacting protein a isoform X1 [K06085]
- si:ch211-286b5.4 (119019020): afadin- and alpha-actinin-binding protein B isoform X1 [K06085]
- 119029135: afadin- and alpha-actinin-binding protein-like isoform X1 [K06085]
- 119033192: sorbin and SH3 domain-containing protein 1 isoform X1 [K06086]
- f11r.1 (119031870): junctional adhesion molecule 1 [K06089]
- pard6gb (119017445): par-6 family cell polarity regulator gamma b isoform X1 [K06093]
- pard6b (119022307): partitioning defective 6 homolog beta [K06093]
- pard6a (119024952): partitioning defective 6 homolog alpha isoform X1 [K06093]
- 119027375: multiple PDZ domain protein [K06095]
- si:dkey-92j12.5 (119029275): multiple PDZ domain protein [K06095]
- 119019399: tight junction protein 2 [K06098]
- tjp2a (119029549): tight junction protein 2 [K06098]
- 119015035: peripheral plasma membrane protein CASK-like isoform X1 [K06103; EC 2.7.11.1]
- caska (119026118): peripheral plasma membrane protein CASK isoform X1 [K06103; EC 2.7.11.1]
- sptan1 (119029537): spectrin alpha chain, non-erythrocytic 1 isoform X1 [K06114]
- sptbn5 (119004491): spectrin beta chain, non-erythrocytic 5 isoform X1 [K06115]
- 119005480: spectrin beta chain, non-erythrocytic 4-like isoform X1 [K06115]
- 119029031: spectrin beta chain, non-erythrocytic 1-like isoform X1 [K06115]
- sptbn4a (119031808): spectrin beta chain, non-erythrocytic 4 isoform X1 [K06115]
- 119033258: spectrin beta chain, non-erythrocytic 1 isoform X1 [K06115]
- pdpk1b (119009774): 3-phosphoinositide-dependent protein kinase 1 isoform X1 [K06276; EC 2.7.11.1]
- si:ch211-132g1.1 (119015175): T-cell surface antigen CD2 isoform X1 [K06449]
- 119023739: T-cell surface antigen CD2-like [K06449]
- 119010002: integrin alpha-M-like [K06461]
- 119010003: integrin alpha-M-like [K06461]
- itgb2 (119025505): integrin beta-2 [K06464]
- si:dkey-1h24.6 (119014946): CD28 antigen [K06470]
- itga4 (119025755): integrin alpha-4 [K06483]
- 119021715: integrin alpha-5-like [K06484]
- itga5 (119022620): integrin alpha-5 [K06484]
- ncam3 (119005865): neural cell adhesion molecule [K06491]
- ncam1b (119013536): neural cell adhesion molecule [K06491]
- 119015499: neural cell adhesion molecule [K06491]
- ncam1a (119031080): neural cell adhesion molecule [K06491]
- itgb3b (119009414): integrin beta-3b [K06493]
- itgb3a (119013406): integrin beta-3a [K06493]
- si:cabz01074946.1 (119026665): CD84 antigen [K06511]
- 119006336: nectin-2-like isoform X1 [K06531]
- 119022456: L1 cell adhesion molecule [K06550]
- l1cama (119023477): L1 cell adhesion molecule [K06550]
- cd226 (119008261): CD226 antigen [K06567]
- nectin3a (119011774): poliovirus receptor-related protein 3 [K06592]
- nectin3b (119031115): poliovirus receptor-related protein 3 [K06592]
- nectin4b (119011481): poliovirus receptor-related 4 [K06593]
- nectin4a (119026927): poliovirus receptor-related 4 [K06593]
- abl1 (119029983): tyrosine-protein kinase ABL1 isoform X1 [K06619; EC 2.7.10.2]
- nrp1a (119008836): neuropilin 1 [K06724]
- 119011827: neuropilin 1 [K06724]
- jam2a (119015582): junctional adhesion molecule 2 [K06735]
- jam2b (119025809): junctional adhesion molecule 2 [K06735]
- cdh2 (119011690): cadherin-2 isoform X1 [K06736]
- 119028957: cadherin-2-like isoform X1 [K06736]
- robo1 (119006448): roundabout, axon guidance receptor 1 [K06753]
- 119031019: roundabout, axon guidance receptor 1 [K06753]
- robo2 (119010694): roundabout homolog 2 isoform X1 [K06754]
- 119020208: uncharacterized protein LOC119020208 isoform X1 [K06754]
- 119031726: roundabout homolog 2-like isoform X1 [K06754]
- robo3 (119031707): roundabout, axon guidance receptor 3 [K06755]
- 119024737: neuronal cell adhesion molecule [K06756]
- nrcama (119032566): neuronal cell adhesion molecule [K06756]
- nfasca (119021028): neurofascin [K06757]
- nfascb (119023369): neurofascin [K06757]
- cntn1a (119024955): contactin 1 [K06759]
- cntn1b (119032568): contactin 1 [K06759]
- cntn2 (119021086): contactin 2 [K06760]
- dcc (119030507): deleted in colorectal carcinoma [K06765]
- mpz (119011016): myelin protein zero [K06770]
- ptprdb (119022171): protein tyrosine phosphatase receptor type Db [K06777; EC 3.1.3.48]
- 119027522: receptor-type tyrosine-protein phosphatase delta-like isoform X1 [K06777; EC 3.1.3.48]
- 119010936: receptor-type tyrosine-protein phosphatase S-like isoform X1 [K06778; EC 3.1.3.48]
- ptprsa (119028280): receptor-type tyrosine-protein phosphatase S isoform X1 [K06778; EC 3.1.3.48]
- cadm3 (119011784): cell adhesion molecule 3 [K06780]
- cadm1b (119012093): cell adhesion molecule 1 [K06781]
- cadm1a (119031682): cell adhesion molecule 1 [K06781]
- cadm2b (119013370): cell adhesion molecule 2 [K06782]
- cadm2a (119031721): cell adhesion molecule 2 [K06782]
- cadm4 (119005964): cell adhesion molecule 4 [K06783]
- robo4 (119031804): roundabout, axon guidance receptor 4 [K06784]
- jam3a (119013415): junctional adhesion molecule 3 [K06785]
- jam3b (119031802): junctional adhesion molecule 3 [K06785]
- igsf5b (119031891): junctional adhesion molecule 4 [K06786]
- igsf5a (119031942): junctional adhesion molecule 4 [K06786]
- esama (119031511): endothelial cell adhesion molecule [K06787]
- esamb (119032784): endothelial cell adhesion molecule [K06787]
- 119016141: coxsackievirus and adenovirus receptor [K06788]
- vsig8b (119019761): coxsackievirus and adenovirus receptor [K06788]
- vsig8a (119030096): coxsackievirus and adenovirus receptor [K06788]
- cxadr (119030720): coxsackievirus and adenovirus receptor [K06788]
- clmpb (119011426): adipocyte-specific adhesion molecule [K06789]
- clmpa (119031964): adipocyte-specific adhesion molecule [K06789]
- nrp2a (119015546): neuropilin 2 [K06819]
- 119026056: neuropilin 2 [K06819]
- plxna1b (119020972): plexin A [K06820]
- 119021342: plexin A [K06820]
- plxna2 (119022730): plexin A [K06820]
- 119022961: plexin A [K06820]
- plxna3 (119022974): plexin A [K06820]
- plxna4 (119032404): plexin A [K06820]
- 119018836: slit 1 [K06838]
- slit1a (119033863): slit 1 [K06838]
- slit2 (119012767): slit 2 [K06839]
- ntn2 (119010241): netrin 1 [K06843]
- ntn1b (119014213): netrin 1 [K06843]
- ntn5 (119026631): netrin 1 [K06843]
- ntn1a (119026648): netrin 1 [K06843]
- foxo1a (119005869): forkhead box protein O1-A [K07201]
- 119030820: forkhead box protein O1-A-like [K07201]
- ptpn11b (119023340): tyrosine-protein phosphatase non-receptor type 11b isoform X1 [K07293; EC 3.1.3.48]
- ptpn11a (119029794): tyrosine-protein phosphatase non-receptor type 11 isoform X1 [K07293; EC 3.1.3.48]
- lcp2b (119007937): lymphocyte cytosolic protein 2 [K07361]
- lcp2a (119031722): lymphocyte cytosolic protein 2 [K07361]
- nck1b (119008625): NCK adaptor protein 1 [K07365]
- 119005233: tubulin alpha-1C chain-like [K07374]
- 119014993: tubulin alpha-1C chain-like [K07374]
- 119014994: tubulin alpha chain-like [K07374]
- 119015247: tubulin alpha-1D chain-like isoform X1 [K07374]
- 119015249: tubulin alpha-1A chain-like [K07374]
- 119015250: tubulin alpha chain-like [K07374]
- 119015251: tubulin alpha chain-like [K07374]
- tuba5 (119022214): tubulin alpha 5 [K07374]
- 119022344: tubulin alpha-1C chain isoform X1 [K07374]
- 119022346: tubulin alpha-1 chain-like [K07374]
- 119022347: tubulin alpha-1A chain isoform X1 [K07374]
- 119022348: tubulin alpha chain-like [K07374]
- 119022349: tubulin alpha-1B chain-like [K07374]
- 119022792: tubulin alpha-1B chain [K07374]
- 119025609: tubulin alpha chain [K07374]
- 119025610: tubulin alpha chain-like [K07374]
- 119025611: tubulin alpha chain-like [K07374]
- 119004415: tubulin beta-1 chain-like [K07375]
- 119005016: tubulin beta-4B chain [K07375]
- tubb5 (119006342): tubulin beta-5 chain [K07375]
- tubb6 (119009086): tubulin beta-5 chain isoform X1 [K07375]
- 119011919: tubulin beta-2A chain isoform X1 [K07375]
- tubb4bl (119014563): tubulin beta-4B chain [K07375]
- 119016842: tubulin beta chain-like [K07375]
- tubb2b (119019482): tubulin beta-2b chain [K07375]
- 119021084: tubulin beta-6 chain isoform X1 [K07375]
- 119028220: tubulin beta-4B chain-like [K07375]
- 119032419: tubulin beta-1 chain-like [K07375]
- nlgn3a (119007500): neuroligin [K07378]
- nlgn4xa (119015636): neuroligin [K07378]
- 119026415: neuroligin [K07378]
- nlgn2a (119026934): neuroligin [K07378]
- nlgn1 (119029057): neuroligin [K07378]
- nlgn3b (119031849): neuroligin [K07378]
- nlgn2b (119031853): neuroligin [K07378]
- cntnap1 (119014784): contactin-associated protein 1 [K07379]
- cntnap2a (119008963): contactin-associated protein-like 2a isoform X1 [K07380]
- cntnap2b (119011699): contactin-associated protein-like 2b [K07380]
- unc5a (119007015): netrin receptor unc-5 [K07521]
- unc5db (119019250): netrin receptor unc-5 [K07521]
- 119019449: netrin receptor unc-5 [K07521]
- 119029989: netrin receptor unc-5 [K07521]
- unc5c (119030402): netrin receptor unc-5 [K07521]
- unc5b (119034137): netrin receptor unc-5 [K07521]
- 119017527: leucine-rich repeat-containing protein 4C-like [K07523]
- 119024611: leucine-rich repeat-containing protein 4C-like [K07523]
- 119021339: SLIT-ROBO Rho GTPase activating protein [K07526]
- srgap2 (119021440): SLIT-ROBO Rho GTPase activating protein [K07526]
- srgap3 (119021518): SLIT-ROBO Rho GTPase activating protein [K07526]
- arhgap4b (119022260): SLIT-ROBO Rho GTPase activating protein [K07526]
- srgap1a (119023792): SLIT-ROBO Rho GTPase activating protein [K07526]
- 119032361: SLIT-ROBO Rho GTPase activating protein [K07526]
- 119032538: ras-related protein Rap-1b [K07836]
- arf6b (119004289): ADP-ribosylation factor 6b [K07941]
- arf6a (119012253): ADP-ribosylation factor 6a [K07941]
- si:ch73-264p11.1 (119009104): SH2 domain-containing protein 1B [K07989]
- 119007032: SH2 domain-containing protein 1A-like [K07990]
- 119010730: SH2 domain-containing protein 1A-like [K07990]
- ezra (119004638): ezrin a [K08007]
- ezrb (119012147): ezrin b [K08007]
- rapgef2 (119007195): rap guanine nucleotide exchange factor 2 isoform X1 [K08018]
- 119031093: Rap guanine nucleotide exchange factor 6 [K08020]
- ptprz1a (119023861): receptor-type tyrosine-protein phosphatase zeta isoform X1 [K08114; EC 3.1.3.48]
- ptprz1b (119032158): receptor-type tyrosine-protein phosphatase zeta isoform X1 [K08114; EC 3.1.3.48]
- triob (119006710): triple functional domain protein isoform X1 [K08810; EC 2.7.11.1]
- trioa (119016545): triple functional domain protein isoform X1 [K08810; EC 2.7.11.1]
- 119028664: ankyrin-2-like [K09255]
- ank3b (119009230): ankyrin-3 isoform X1 [K09259]
- 119033143: ankyrin-3-like isoform X1 [K09259]
- 119013499: myosin-11-like [K10352]
- 119013677: myosin-9-like isoform X1 [K10352]
- 119014808: myosin-10-like isoform X1 [K10352]
- myh11a (119015370): myosin-11a isoform X1 [K10352]
- 119026376: myosin-10 isoform X1 [K10352]
- 119026414: myosin-9-like isoform X1 [K10352]
- dynll1 (119019769): dynein light chain 1, cytoplasmic [K10418]
- dynll2b (119031912): dynein, light chain, LC8-type 2b [K10418]
- dynll2a (119033803): dynein, light chain, LC8-type 2a [K10418]
- 119015513: microtubule-associated protein 2-like isoform X1 [K10430]
- map2 (119026018): microtubule-associated protein 2 [K10430]
- myl6 (119020880): myosin light polypeptide 6 [K12751]
- zgc:153867 (119022898): myosin light polypeptide 6 isoform X1 [K12751]
- myl9b (119020927): myosin regulatory light polypeptide 9b isoform X1 [K12755]
- myl12.1 (119008879): myosin, light chain 12, genome duplicate 1 [K12757]
- myl12.2 (119010576): myosin, light chain 12, genome duplicate 2 [K12757]
- 119012417: CD2-associated protein isoform X1 [K13738]
- dok1a (119023227): docking protein 1 [K14752]
- dok1b (119026967): docking protein 1b [K14752]
- rims1b (119019953): regulating synaptic membrane exocytosis protein 1 [K15291]
- 119033364: regulating synaptic membrane exocytosis protein 1 [K15291]
- 119032634: ELKS/Rab6-interacting/CAST family member 1-like isoform X1 [K16072]
- lrfn5a (119005145): leucine-rich repeat and fibronectin type-III domain-containing protein 5 [K16358]
- lrfn5b (119012092): leucine-rich repeat and fibronectin type-III domain-containing protein 5 [K16358]
- lrrc4bb (119009869): netrin-G3 ligand [K16360]
- lrrc4ba (119014757): netrin-G3 ligand [K16360]
- 119030965: cytotoxic and regulatory T-cell molecule [K16361]
- gldn (119017643): gliomedin [K16364]
- iqgap1 (119017880): ras GTPase-activating-like protein IQGAP1 [K16848]
- 119024045: actin-related protein 2-B [K17260]
- zgc:101810 (119027605): actin-related protein 2 [K17260]
- 119033495: actin-related protein 2-A [K17260]
- 119005693: uncharacterized protein LOC119005693 [K17269]
- 119005776: myelin basic protein-like isoform X1 [K17269]
- mbpa (119016761): myelin basic protein isoform X1 [K17269]
- prkcq (119032179): protein kinase C theta type isoform X1 [K18052; EC 2.7.11.13]
- nphs2 (119028676): podocin [K18268]
- actr3b (119008410): actin-related protein 3B isoform X1 [K18584]
- 119015451: actin-related protein 3 [K18584]
- 119026091: actin-related protein 3-like [K18584]
- pmp22b (119009770): peripheral myelin protein 22 [K19289]
- pmp22a (119013241): peripheral myelin protein 22 [K19289]
- 119014168: protein kinase C beta type-like isoform X1 [K19662; EC 2.7.11.13]
- 119017686: protein kinase C beta type isoform X1 [K19662; EC 2.7.11.13]
- prkcg (119006482): protein kinase C alpha type isoform X1 [K19663; EC 2.7.11.13]
- nck2a (119025913): NCK adaptor protein 2 [K19862]
- 119005803: metastasis suppressor protein 1 [K20128]
- 119016987: metastasis suppressor protein 1 [K20128]
- mtss2b (119018402): metastasis suppressor protein 1 [K20128]
- mtss1 (119021850): metastasis suppressor protein 1 [K20128]
- mtss1la (119024830): metastasis suppressor protein 1 [K20128]
- dok2 (119020158): docking protein 2 [K20234]
- caskin1 (119014205): caskin-1 isoform X1 [K21952]
- si:dkey-197j19.6 (119020733): neural Wiskott-Aldrich syndrome protein [K23612]
- wasla (119024710): WASP like actin nucleation promoting factor a isoform X1 [K23612]
- waslb (119032448): WASP like actin nucleation promoting factor b isoform X1 [K23612]
- sptbn2 (119030956): spectrin family protein isoform X1 [K23932]
- epb41l3a (119008585): band 4.1-like protein 3a isoform X1 [K23961]
- epb41l3b (119011631): band 4.1-like protein 3b isoform X1 [K23961]
- epb41l2 (119012221): band 4.1-like protein 2 isoform X1 [K23961]
- 119021212: band 4.1-like protein 1 isoform X1 [K23961]
- si:dkey-178k16.1 (119022756): band 4.1-like protein 1 isoform X1 [K23961]
- mpp7a (119008325): MAGUK p55 subfamily member 7 isoform X1 [K24049]
- 119009557: MAGUK p55 subfamily member 3-like isoform X1 [K24049]
- 119011096: MAGUK p55 subfamily member 7-like isoform X1 [K24049]
- mpp3a (119013748): MAGUK p55 subfamily member 3 isoform X1 [K24049]
- nphs1 (119006537): nephrin isoform X1 [K24496]
- 119015540: SLIT and NTRK-like protein 1 [K25832]
- slitrk2 (119006940): SLIT and NTRK-like protein 2 [K25833]
- 119007557: SLIT and NTRK-like protein 2 [K25833]
- 119004498: SLIT and NTRK-like protein 3 [K25834]
- slitrk3a (119030117): SLIT and NTRK-like protein 3 [K25834]
- slitrk5 (119014936): SLIT and NTRK-like protein 5 [K25836]
- slitrk5b (119026072): SLIT and NTRK-like protein 5 [K25836]
- slitrk6 (119015509): SLIT and NTRK-like protein 6 [K25837]
- kirrel2 (119005813): Kirrel/Neph family protein [K25874]
- kirrel1b (119011581): Kirrel/Neph family protein [K25874]
- kirrel3b (119012705): Kirrel/Neph family protein [K25874]
- kirrel1a (119027787): Kirrel/Neph family protein [K25874]
- 119010093: liprin-alpha [K26226]
- ppfia3 (119014458): liprin-alpha [K26226]
- ppfia1 (119018383): liprin-alpha [K26226]
- ppfia4 (119021811): liprin-alpha [K26226]
- ppfia2 (119032123): liprin-alpha [K26226]
- pals2a (119005542): MAGUK p55 subfamily member 6a isoform X1 [K28619]
- pals2b (119015681): MAGUK p55 subfamily member 6b isoform X1 [K28619]
